# Folate transport and metabolism - Roseburia faecis
KEGG pathway rfc04981
Organism: Roseburia faecis (Prokaryotes > Bacteria > Clostridia > Roseburia)
Derived from the reference map by orthology, which does not show that the pathway is active here.
Class: Organismal Systems > Digestive system

Genes
* ACIRUI_02955: 5-formyltetrahydrofolate cyclo-ligase [K01934; EC 6.3.3.2]
* ACIRUI_05445: dihydrofolate reductase [K00287; EC 1.5.1.3]
* glyA (ACIRUI_15825): (GenBank) serine hydroxymethyltransferase [K00600; EC 2.1.2.1]
* thyA (ACIRUI_05450): (GenBank) thymidylate synthase [K00560; EC 2.1.1.45]
* ACIRUI_06290: homocysteine S-methyltransferase family protein [K00548; EC 2.1.1.13]
